Thymidylate biosynthesis in Sinorhizobium meliloti 1021

Genome GCF_000006965.1 (Alphaproteobacteria); 4 of 7 orthologous groups present.

- Dcd, dCTP deaminase (COG0717; EC 3.5.4.13): SM_RS02670 (WP_003530160.1, 365 aa)
  dCTP + H2O + H(+) = dUTP + NH4(+)
- Dut, dUTP pyrophosphatase (dUTPase) (COG0756; EC 3.6.1.23): SM_RS01770 (WP_010968516.1, 160 aa)
  dUTP + H2O = dUMP + diphosphate + H(+)
- ThyA, Thymidylate synthase (COG0207; EC 2.1.1.45): SM_RS10905 (WP_010969714.1, 264 aa)
  dUMP + (6R)-5,10-methylene-5,6,7,8-tetrahydrofolate = 7,8-dihydrofolate + dTMP
- Tmk, Thymidylate kinase (COG0125; EC 2.7.4.9): SM_RS08190 (WP_010969339.1, 234 aa)
  dTMP + ATP = dTDP + ADP
Not found in this genome: NrdD (COG1328), Dut2 (COG4508), ThyX (COG1351)
